Acarbose and validamycin biosynthesis - Erwinia amylovora ATCC 49946
KEGG pathway eay00525
Organism: Erwinia amylovora ATCC 49946 (Prokaryotes > Bacteria > Enterobacteria > Erwinia)
The steps and any description are KEGG's general ones. This genome's genes are matched to them by orthology.
Class: Metabolism > Biosynthesis of other secondary metabolites

Reactions:
  D-Glucose 1-phosphate => dTDP-glucose. dTTP + D-Glucose 1-phosphate <=> Diphosphate + dTDP-glucose (R02328, EC 2.7.7.24). Catalysed by glucose-1-phosphate thymidylyltransferase: rffH (EAM_0169), rfbA (EAM_2159).
  dTDP-glucose => dTDP-4-oxo-6-deoxy-D-glucose. dTDP-glucose <=> dTDP-4-oxo-6-deoxy-D-glucose + H2O (R06513, EC 4.2.1.46). Catalysed by dTDP-glucose 4,6-dehydratase: rffG (EAM_0168), rfbB (EAM_2160).

Compounds on the reference map, across all species:
D-Glucose 1-phosphate; dTDP-glucose; dTDP-4-amino-4,6-dideoxy-D-glucose; Acarbose; dTDP-4-oxo-6-deoxy-D-glucose; Validamycin A; 2-epi-5-epi-Valiolone; 2-epi-5-epi-Valiolone 7-phosphate; 5-epi-Valiolone 7-phosphate; 5-epi-Valiolone; 2-Keto-5-epi-valiolone; Valienone; Valienone 7-phosphate; Salbostatin; Cetoniacytone A; Validoxylamine A; alpha-D-Sedoheptulopyranose 7-phosphate; Acarbose 7IV-phosphate; 5-epi-Valiolol 7-phosphate; 1-epi-Valienol 7-phosphate; 1,7-Diphospho-1-epi-valienol; NDP-1-epi-valienol 7-phosphate; dTDP-acarviose-7-phosphate; 1-epi-Valienol 1-phosphate; NDP-1-epi-valienol; Salbostatin 6'-phosphate; Validamine 7-phosphate; Validone 7-phosphate; Validoxylamine A 7'-phosphate; 2-Amino-5-epi-valiolone; 2-Aminovalienone; Cetoniacytone B; Validamycin B; Valienol 1-phosphate; GDP-valienol; Valienol 7-phosphate

Related pathways:
  Pentose phosphate pathway; Amino sugar and nucleotide sugar metabolism
